Rsrc2
Organism: Mus musculus (translated from human by orthology)
Evidence: text mining, prediction, high-throughput screens or automatic expansion of pathway diagrams; not curated as such by hand
Identifier: S4R1M5

Text-mined or predicted regulation:
- E2f4 (Transcription factor E2F4) regulates transcription of Rsrc2 [HTRIdb, PAZAR, DoRothEA confidence D; PMID 17531812]
- Transcription factors without a cited paper, each regulates transcription of Rsrc2: Cebpa, Fos, Sox2, Spi1, Stat1 [PAZAR, DoRothEA confidence D]; Ets1 [PAZAR, ReMap, DoRothEA confidence B]; Glyr1, Zbtb33 [ReMap, DoRothEA confidence D]; Yy1 [ENCODE-proximal]